# Carbon fixation in photosynthetic organisms - Burkholderia diffusa
KEGG pathway bdf00710
Organism: Burkholderia diffusa (Prokaryotes > Bacteria > Betaproteobacteria > Burkholderia)
Genes are placed on KEGG's reference pathway by orthology. The organism may not use every step.
Class: Metabolism > Energy metabolism

CAM (Crassulacean acid metabolism), dark (module M00168, complete in this genome):
1. Phosphoenolpyruvate + CO2 => Oxaloacetate. Orthophosphate + Oxaloacetate <=> H2O + Phosphoenolpyruvate + CO2 (R00345, EC 4.1.1.31). Catalysed by phosphoenolpyruvate carboxylase: WI26_11685.
2. Oxaloacetate => (S)-Malate. (S)-Malate + NAD+ <=> Oxaloacetate + NADH + H+ (R00342, EC 1.1.1.37). Catalysed by malate dehydrogenase: WI26_18400.

Reductive pentose phosphate cycle (Calvin cycle) (module M00165, partly present):
1. CO2 + D-Ribulose 1,5-bisphosphate => 3-Phospho-D-glycerate. Reaction R00024. No gene is listed for this step.
2. 3-Phospho-D-glycerate => 3-Phospho-D-glyceroyl phosphate. ATP + 3-Phospho-D-glycerate <=> ADP + 3-Phospho-D-glyceroyl phosphate (R01512, EC 2.7.2.3). Catalysed by phosphoglycerate kinase: WI26_12705.
3. 3-Phospho-D-glyceroyl phosphate => D-Glyceraldehyde 3-phosphate. D-Glyceraldehyde 3-phosphate + Orthophosphate + NAD+ <=> 3-Phospho-D-glyceroyl phosphate + NADH + H+ (R01061, EC 1.2.1.12). Catalysed by glyceraldehyde 3-phosphate dehydrogenase (phosphorylating): gapA (WI26_02715).
4. D-Glyceraldehyde 3-phosphate <=> Glycerone phosphate (R01015, EC 5.3.1.1). Catalysed by triosephosphate isomerase (TIM): WI26_10910.
5. D-Glyceraldehyde 3-phosphate + Glycerone phosphate => D-Fructose 1,6-bisphosphate. D-Fructose 1,6-bisphosphate <=> Glycerone phosphate + D-Glyceraldehyde 3-phosphate (R01068, EC 4.1.2.13). Catalysed by fructose-bisphosphate aldolase, class II: WI26_12695.
6. D-Fructose 1,6-bisphosphate => D-Fructose 6-phosphate. D-Fructose 1,6-bisphosphate + H2O <=> D-Fructose 6-phosphate + Orthophosphate (R00762, EC 3.1.3.11). Catalysed by fructose-1,6-bisphosphatase I: WI26_04555.
7. D-Fructose 6-phosphate + D-Glyceraldehyde 3-phosphate <=> D-Erythrose 4-phosphate + D-Xylulose 5-phosphate (R01067, EC 2.2.1.1). Catalysed by transketolase: WI26_02710.
8. D-Erythrose 4-phosphate + Glycerone phosphate => Sedoheptulose 1,7-bisphosphate. Sedoheptulose 1,7-bisphosphate <=> Glycerone phosphate + D-Erythrose 4-phosphate (R01829, EC 4.1.2.13). Catalysed by fructose-bisphosphate aldolase, class II: WI26_12695.
9. From the product of step 7: D-Erythrose 4-phosphate + D-Fructose 6-phosphate => Sedoheptulose 7-phosphate + D-Glyceraldehyde 3-phosphate. Sedoheptulose 7-phosphate + D-Glyceraldehyde 3-phosphate <=> D-Erythrose 4-phosphate + D-Fructose 6-phosphate (R08575, EC 2.2.1.2). Catalysed by transaldolase: WI26_11345.
10. From the product of step 8: Sedoheptulose 1,7-bisphosphate => Sedoheptulose 7-phosphate. Reaction R01845. No gene is listed for this step.
11. Sedoheptulose 7-phosphate + D-Glyceraldehyde 3-phosphate <=> D-Ribose 5-phosphate + D-Xylulose 5-phosphate (R01641, EC 2.2.1.1). Catalysed by transketolase: WI26_02710.
12. D-Ribose 5-phosphate <=> D-Ribulose 5-phosphate (R01056, EC 5.3.1.6). Catalysed by ribose 5-phosphate isomerase A: WI26_07080.
13. From the product of step 11: D-Xylulose 5-phosphate => D-Ribulose 5-phosphate. D-Ribulose 5-phosphate <=> D-Xylulose 5-phosphate (R01529, EC 5.1.3.1). Catalysed by ribulose-phosphate 3-epimerase: WI26_02205.
14. D-Ribulose 5-phosphate => D-Ribulose 1,5-bisphosphate. Reaction R01523. No gene is listed for this step.

Further reactions:
* (S)-Malate <=> Pyruvate + CO2. (S)-Malate + NADP+ <=> Pyruvate + CO2 + NADPH + H+ (R00216, EC 1.1.1.40). Catalysed by malate dehydrogenase (oxaloacetate-decarboxylating)(NADP+): WI26_01160, WI26_02680, WI26_24350.

Modules complete in this genome:
* CAM (Crassulacean acid metabolism), dark (M00168)
